Organism: Glycine max
Source: MapMan bin assignment (PLAZA 5.0)

Genes assigned to this bin (3):
- LOC100778298 (shewanella-like protein phosphatase 2)
- LOC100802106 (shewanella-like protein phosphatase 1)
- LOC100804302 (uncharacterized LOC100804302)

MapMan bin: Protein modification > phosphorylation > protein serine/threonine phosphatase superfamily > PPP Fe-Zn-dependent phosphatase families > Shewanella-like phosphatase (SLP)
Identifier: 18.4.25.1.8
Parent bin: Protein modification > phosphorylation > protein serine/threonine phosphatase superfamily > PPP Fe-Zn-dependent phosphatase families
